Organism: Adlercreutzia equolifaciens DSM 19450, genome GCF_000478885.1 (Actinomycetota); 3 of 5 orthologous groups of one pathway present.

- XapA, Purine nucleoside phosphorylase (COG0005; EC 2.4.2.1): AEQU_RS05765 (WP_022739992.1, 276 aa)
  (1) a purine D-ribonucleoside + phosphate = a purine nucleobase + alpha-D-ribose 1-phosphate. (2) a purine 2'-deoxy-D-ribonucleoside + phosphate = a purine nucleobase + 2-deoxy-alpha-D-ribose 1-phosphate
- Apt, Adenine/guanine phosphoribosyltransferases (COG0503; EC 2.4.2.7): AEQU_RS08055 (WP_022740429.1, 192 aa), AEQU_RS08780 (WP_022740573.1, 175 aa)
  AMP + diphosphate = 5-phospho-alpha-D-ribose 1-diphosphate + adenine
- HptA, Hypoxanthine-guanine phosphoribosyltransferase (COG0634; EC 2.4.2.8): AEQU_RS08305 (WP_022740479.1, 182 aa)
  IMP + diphosphate = hypoxanthine + 5-phospho-alpha-D-ribose 1-diphosphate
Not found in this genome: DeoD (COG0813), Hpt1 (COG2236)

Pathway or system: Purine salvage.
